NAD(+) biosynthesis in Richelia intracellularis HH01

Class: Cofactor biosynthesis. Proteins placed by automatic annotation (unreviewed entries).

Sub-pathway: iminoaspartate from L-aspartate (oxidase route)
Step 1 of 1: L-aspartate oxidase (EC 1.4.3.16). Genes: RINTHH_2770 (M1WXP0)
  L-aspartate + O2 = iminosuccinate + H2O2 [RHEA:25876]

Sub-pathway: nicotinate D-ribonucleotide from quinolinate
Step 1 of 1: nicotinate-nucleotide diphosphorylase (carboxylating) (EC 2.4.2.19). Genes: RINTHH_9360 (M1X549)
  nicotinate beta-D-ribonucleotide + CO2 + diphosphate = quinolinate + 5-phospho-alpha-D-ribose 1-diphosphate + 2 H(+) [RHEA:12733]

Sub-pathway: deamido-NAD(+) from nicotinate D-ribonucleotide
Step 1 of 1: nicotinate-nucleotide adenylyltransferase (EC 2.7.7.18). Genes: RINTHH_18740 (M1WTD5)
  nicotinate beta-D-ribonucleotide + ATP + H(+) = deamido-NAD(+) + diphosphate [RHEA:22860]

Sub-pathway: NAD(+) from deamido-NAD(+) (L-Gln route)
Step 1 of 1: NAD(+) synthase (glutamine-hydrolyzing) (EC 6.3.5.1). Genes: nadE (RINTHH_18730, M1X1A2)
  deamido-NAD(+) + L-glutamine + ATP + H2O = L-glutamate + AMP + diphosphate + NAD(+) + H(+) [RHEA:24384]
